beta-Lactam resistance - Fructilactobacillus lindneri
KEGG pathway lle01501
Organism: Fructilactobacillus lindneri (Prokaryotes > Bacteria > Bacilli > Fructilactobacillus)
Derived from the reference map by orthology, which does not show that the pathway is active here.
Class: Human Diseases > Drug resistance: antimicrobial

Interactions and regulation (reference wiring, genes placed by orthology):
  beta-Lactam antibiotics inhibits AYR59_05545 [mrcA], AYR59_06060 [pbp2A] and AYR59_07175 [abcA].
  beta-Lactam antibiotics indirectly activates AYR59_00835 [oppA] group (AYR59_00835 [oppA], AYR59_00840 [oppB], AYR59_00845 [oppC], AYR59_00850 [oppD], AYR59_00855 [oppF]).

Genes:
  AYR59_00835: peptide ABC transporter substrate-binding protein [K15580]
  AYR59_00840: peptide ABC transporter permease [K15581]
  AYR59_00845: peptide ABC transporter permease [K15582]
  AYR59_00850: peptide ABC transporter ATP-binding protein [K15583]
  AYR59_00855: peptide ABC transporter substrate-binding protein [K10823]
  AYR59_07175: multidrug ABC transporter permease [K18104; EC 7.6.2.2]
  AYR59_05545: carboxypeptidase [K05366; EC 2.4.99.28, 3.4.16.4]
  AYR59_06060: penicillin-binding protein [K12555; EC 2.4.99.28, 3.4.16.4]
